Carbohydrate-active enzymes of one genome, by CAZy family (locus or protein name [GenBank protein]).
Glycoside Hydrolases (GH) in 28 proteins; GlycosylTransferases (GT) in 55 proteins; Carbohydrate Esterases (CE) in 2 proteins; Carbohydrate-Binding Modules (CBM) in 7 proteins

GH3
  pbN1_02990 (NagZ) [QTQ30291.1]
GH5
  pbN1_39100 (EglA) [QTQ33893.1]
GH8
  pbN1_31860 (BcsZ) [QTQ33174.1]
GH13
  pbN1_34260 (TreS) [QTQ33412.1]
  pbN1_34250 (GlgE) [QTQ33411.1]
  pbN1_31250 (MalL) [QTQ33113.1]
GH17
  pbN1_37010 [QTQ33686.1]
GH17+GT2
  pbN1_37000 [QTQ33685.1]
GH23
  pbN1_09250 [QTQ30917.1]
  pbN1_15860 [QTQ31577.1]
  pbN1_24810 [QTQ32470.1]
  pbN1_33150 [QTQ33301.1]
  pbN1_34180 [QTQ33404.1]
GH23+CBM50
  pbN1_39820 [QTQ33965.1]
GH73
  pbN1_08900 (FlgJ) [QTQ30882.1]
GH77+GH13
  pbN1_34620 (MalQ) [QTQ33448.1]
GH102
  pbN1_11990 [QTQ31191.1]
GH103
  pbN1_06520 (MltB) [QTQ30644.1]
  pbN1_30520 [QTQ33040.1]
GH171
  pbN1_19550 [QTQ31945.1]
GHnc
  pbN1_00910 [QTQ30084.1]
  pbN1_16420 [QTQ31633.1]
  pbN1_18740 (Rlpa1) [QTQ31864.1]
  pbN1_03490 (MltG) [QTQ30341.1]
GT1
  pbN1_33300 (fragment) [QTQ33316.1]
GT2
  pbN1_10020 [QTQ30994.1]
  pbN1_11760 [QTQ31168.1]
  pbN1_39150 [QTQ33898.1]
  pbN1_28110 [QTQ32799.1]
  pbN1_28120 [QTQ32800.1]
  pbN1_31120 [QTQ33100.1]
  pbN1_31840 (BcsA) [QTQ33172.1]
  pbN1_28160 [QTQ32804.1]
  pbN1_26240 [QTQ32613.1]
  pbN1_33880 [QTQ33374.1]
  pbN1_28150 [QTQ32803.1]
GT2+GT4+GTnc
  pbN1_26450 [QTQ32634.1]
GT4
  pbN1_24400 [QTQ32430.1]
  pbN1_24490 (WaaG) [QTQ32439.1]
  pbN1_13290 [QTQ31320.1]
  pbN1_08080 [QTQ30800.1]
  pbN1_26700 [QTQ32659.1]
  pbN1_28060 [QTQ32794.1]
  pbN1_35780 (fragment) [QTQ33563.1]
  pbN1_35380 [QTQ33524.1]
  pbN1_39090 [QTQ33892.1]
  pbN1_35770 (fragment) [QTQ33562.1]
  pbN1_35350 [QTQ33521.1]
  pbN1_26230 [QTQ32612.1]
  pbN1_39120 [QTQ33895.1]
  pbN1_27980 [QTQ32786.1]
  pbN1_28140 [QTQ32802.1]
  pbN1_28000 [QTQ32788.1]
GT4+GT2
  pbN1_26520 [QTQ32641.1]
GT4+GT4
  pbN1_27960 [QTQ32784.1]
  pbN1_26610 [QTQ32650.1]
GT5
  pbN1_34630 (GlgA) [QTQ33449.1]
GT9
  pbN1_24510 (WaaF) [QTQ32441.1]
  pbN1_24500 (WaaC) [QTQ32440.1]
GT19
  pbN1_36040 (LpxB) [QTQ33589.1]
GT20
  pbN1_30000 (GgpS) [QTQ32988.1]
GT26
  pbN1_39140 [QTQ33897.1]
GT28
  pbN1_27000 (MurG) [QTQ32688.1]
GT30
  pbN1_26170 (WaaA) [QTQ32606.1]
GT35
  pbN1_37730 [QTQ33758.1]
GT41
  pbN1_23980 [QTQ32388.1]
GT51
  pbN1_14650 (McrA) [QTQ31457.1]
  pbN1_25720 (MtgA) [QTQ32561.1]
GT70
  pbN1_39130 [QTQ33896.1]
GT104
  pbN1_18360 [QTQ31826.1]
GT119
  pbN1_18730 (MrdB) [QTQ31863.1]
  pbN1_26990 [QTQ32687.1]
GT121
  pbN1_28030 [QTQ32791.1]
  pbN1_24450 [QTQ32435.1]
GTnc
  pbN1_24420 [QTQ32432.1]
CE4
  pbN1_33940 (NodB) [QTQ33380.1]
CE11
  pbN1_27060 (LpxC) [QTQ32694.1]
CBM48+GH13
  pbN1_34610 (TreZ) [QTQ33447.1]
  pbN1_34240 (GlgB) [QTQ33410.1]
  pbN1_34580 (GlgX) [QTQ33444.1]
CBM50
  pbN1_18840 [QTQ31874.1]
  pbN1_18250 [QTQ31815.1]
  pbN1_30500 [QTQ33038.1]

The entry described above is Aromatoleum bremense PbN1.